Organism: Phototrophicus methaneseepsis. Proteins placed by automatic annotation (unreviewed entries).

Member: purine-nucleoside phosphorylase (EC 2.4.2.1). Genes: mtnP (G4Y79_14235, A0A7S8ICV3)
  a purine D-ribonucleoside + phosphate = a purine nucleobase + alpha-D-ribose 1-phosphate [RHEA:19805]
Member: purine-nucleoside phosphorylase (EC 2.4.2.1). Genes: G4Y79_17540 (A0A7S8E6Y0)
  a purine 2'-deoxy-D-ribonucleoside + phosphate = a purine nucleobase + 2-deoxy-alpha-D-ribose 1-phosphate [RHEA:36431]

Pathway: purine nucleoside salvage (purine metabolism) in Phototrophicus methaneseepsis.
